AMP biosynthesis via salvage pathway in Neptunomonas japonica JAMM 1380

Class: Purine metabolism. Proteins placed by automatic annotation (unreviewed entries).

Sub-pathway: AMP from ADP
Step 1 of 1: adenylate kinase (EC 2.7.4.3). Genes: adk (NEJAP_3002, A0A7R6PMJ8)
  AMP + ATP = 2 ADP [RHEA:12973]

Sub-pathway: AMP from adenine
Step 1 of 1: adenine phosphoribosyltransferase (EC 2.4.2.7). Genes: apt (NEJAP_1256, A0A7R6P8H9)
  AMP + diphosphate = 5-phospho-alpha-D-ribose 1-diphosphate + adenine [RHEA:16609]
